Isopentenyl diphosphate biosynthesis via mevalonate pathway in Halohasta litchfieldiae

Class: Isoprenoid biosynthesis. Proteins placed by automatic annotation (unreviewed entries).

Sub-pathway: isopentenyl diphosphate from (R)-mevalonate
Step 1 of 3: mevalonate kinase (EC 2.7.1.36). Genes: mvk (SAMN05444271_1065, A0A1H6T285)
  (R)-mevalonate + ATP = (R)-5-phosphomevalonate + ADP + H(+) [RHEA:17065]
